A KEGG organism pathway
Organism: Pigmentibacter sp. JX0631 (Prokaryotes > Bacteria > Bdellovibrionota > Pigmentibacter)
Derived from the reference map by orthology, which does not show that the pathway is active here.

Reaction sequence 1 (genes listed for only part of it):
Step 1: L-Valine <=> 3-Methyl-2-oxobutanoic acid. L-Valine + 2-Oxoglutarate <=> 3-Methyl-2-oxobutanoic acid + L-Glutamate (R01214, EC 2.6.1.42). Catalysed by branched-chain amino acid aminotransferase: QEJ31_10060, QEJ31_13000.
Step 2: 3-Methyl-2-oxobutanoic acid => 2-Dehydropantoate. 5,10-Methylenetetrahydrofolate + 3-Methyl-2-oxobutanoic acid + H2O <=> Tetrahydrofolate + 2-Dehydropantoate (R01226, EC 2.1.2.11). Catalysed by 3-methyl-2-oxobutanoate hydroxymethyltransferase: panB (QEJ31_10375).
Step 3: 2-Dehydropantoate <=> (R)-Pantoate. Reaction R02472. No gene is listed for this step.
Step 4: New starting compound: L-Aspartate => beta-Alanine. L-Aspartate <=> beta-Alanine + CO2 (R00489, EC 4.1.1.11). Catalysed by aspartate 1-decarboxylase: QEJ31_01615.
Step 5: (R)-Pantoate + beta-Alanine => Pantothenate. ATP + (R)-Pantoate + beta-Alanine <=> AMP + Diphosphate + Pantothenate (R02473, EC 6.3.2.1). Catalysed by pantoate--beta-alanine ligase: panC (QEJ31_11450).

Further reactions:
* D-4'-Phosphopantothenate => (R)-4'-Phosphopantothenoyl-L-cysteine. CTP + D-4'-Phosphopantothenate + L-Cysteine <=> CMP + Diphosphate + (R)-4'-Phosphopantothenoyl-L-cysteine (R04231, EC 6.3.2.5). Catalysed by phosphopantothenoylcysteine decarboxylase / phosphopantothenate---cysteine ligase: QEJ31_09380.
* (R)-4'-Phosphopantothenoyl-L-cysteine => Pantetheine 4'-phosphate. (R)-4'-Phosphopantothenoyl-L-cysteine <=> Pantetheine 4'-phosphate + CO2 (R03269, EC 4.1.1.36). Catalysed by phosphopantothenoylcysteine decarboxylase / phosphopantothenate---cysteine ligase: QEJ31_09380.
* Dephospho-CoA => CoA. ATP + Dephospho-CoA <=> ADP + CoA (R00130, EC 2.7.1.24). Catalysed by dephospho-CoA kinase: coaE (QEJ31_07690).
* Pantetheine 4'-phosphate <=> Dephospho-CoA. Dephospho-CoA + H2O <=> Pantetheine 4'-phosphate + AMP (R03036, EC 3.6.1.9). Catalysed by nucleoside triphosphate diphosphatase: QEJ31_11900.
* CoA + Apo-[acyl-carrier protein] => Acyl-carrier protein + Adenosine 3',5'-bisphosphate. CoA + Apo-[acyl-carrier protein] <=> Adenosine 3',5'-bisphosphate + Acyl-carrier protein (R01625, EC 2.7.8.7). Catalysed by holo-[acyl-carrier protein] synthase: acpS (QEJ31_15085).

The pathway described above: Pantothenate and CoA biosynthesis - Pigmentibacter sp. JX0631
KEGG pathway pij00770
Class: Metabolism > Metabolism of cofactors and vitamins
